Vitamin B6 metabolism in Mus musculus
Subsystem of 10090 (GEMsforTrophicLevels), a genome-scale metabolic model of Mus musculus. It holds 11 reactions and 8 genes.

- H2O + pyridoxal-phosphate -> Pi + pyridoxal in the cytosol. HMR_4064 (EC 3.1.3.74), encoded by Sh3bp1 or Phospho2 or Nol12 or Klhl23 or Pdxp. PMID 1322411, 14522954.
- ATP + pyridoxal -> ADP + H+ + pyridoxal-phosphate in the cytosol. HMR_4065 (EC 2.7.1.35), encoded by Pdxk. PMID 6088736.
- H2O2 + pyridoxal <-> O2 + pyridoxine in the cytosol. HMR_4071 (EC 1.1.3.12, 1.4.3.5), encoded by Pnpo. PMID 6088736, 9601034.
- ATP + pyridoxine -> ADP + H+ + pyridoxine-phosphate in the cytosol. HMR_4066 (EC 2.7.1.35), encoded by Pdxk. PMID 6088736.
- O2 + pyridoxine-phosphate -> H2O2 + pyridoxal-phosphate in the cytosol. HMR_4067 (EC 1.4.3.5), encoded by Pnpo. PMID 6088736, 9601034.
- H2O + pyridoxine-phosphate -> Pi + pyridoxine in the cytosol. HMR_8725 (EC 3.1.3.74), encoded by Phospho2 or Pdxp.
- H2O + O2 + pyridoxal -> 4-pyridoxate + H2O2 in the cytosol. HMR_8102 (EC 1.2.3.1), encoded by Aox1.
- ATP + pyridoxamine -> ADP + H+ + pyridoxamine-phosphate in the cytosol. HMR_4068 (EC 2.7.1.35), encoded by Pdxk. PMID 6088736.
- H2O + O2 + pyridoxamine-phosphate -> H+ + H2O2 + NH3 + pyridoxal-phosphate in the cytosol. HMR_4069 (EC 1.4.3.5), encoded by Pnpo. PMID 6088736, 9601034.
- H2O + pyridoxamine-phosphate -> Pi + pyridoxamine in the cytosol. HMR_8724 (EC 3.1.3.74), encoded by Phospho2 or Pdxp.
- H2O + O2 + pyridoxamine -> H+ + H2O2 + NH3 + pyridoxal in the cytosol. HMR_4070 (EC 1.4.3.5), encoded by Pnpo. PMID 6088736, 9601034.